# Protein translocation > peroxisome > PEX19 insertion system > chaperone component PEX19

Organism: Tarenaya hassleriana
Source: MapMan bin assignment (PLAZA 5.0)

Genes assigned to this bin (2):
- THA.LOC104802903
- THA.LOC104820827

Identifier: 23.4.2.1
Parent bin: Protein translocation > peroxisome > PEX19 insertion system
